MapMan bin: RNA processing > pre-mRNA splicing > U2-type-intron-specific major spliceosome > U2 small nuclear ribonucleoprotein particle (snRNP) > protein factor (U2A)
Species: Lactuca sativa
Database: MapMan bin assignment (PLAZA 5.0)
Identifier: 16.2.1.2.1
Parent bin: RNA processing > pre-mRNA splicing > U2-type-intron-specific major spliceosome > U2 small nuclear ribonucleoprotein particle (snRNP)

Genes assigned to this bin (1):
- Lsat_1_v5_gn_5_9301
